Organism: Sphaerotilus hippei. Proteins placed by automatic annotation (unreviewed entries).

Sub-pathway: GMP from XMP (L-Gln route)
Step 1 of 1: GMP synthase (glutamine-hydrolyzing) (EC 6.3.5.2). Genes: guaA (C7444_110138, A0A318HA10)
  XMP + L-glutamine + ATP + H2O = GMP + L-glutamate + AMP + diphosphate + 2 H(+) [RHEA:11680]

Pathway: GMP biosynthesis (purine metabolism) in Sphaerotilus hippei.
